Serotonin biosynthesis in Pangasianodon hypophthalmus

Class: Aromatic compound metabolism. Proteins placed by automatic annotation (unreviewed entries).

Sub-pathway: serotonin from L-tryptophan
Step 1 of 2: tryptophan 5-monooxygenase (EC 1.14.16.4). Genes: PHYPO_G00213850 (A0A5N5P6F4)
  (6R)-L-erythro-5,6,7,8-tetrahydrobiopterin + L-tryptophan + O2 = 5-hydroxy-L-tryptophan + (4aS,6R)-4a-hydroxy-L-erythro-5,6,7,8-tetrahydrobiopterin [RHEA:16709]
